Guanine degradation in Pseudotabrizicola algicola

Class: Purine metabolism. Proteins placed by automatic annotation (unreviewed entries).

Sub-pathway: xanthine from guanine
Step 1 of 1: guanine deaminase (EC 3.5.4.3). Genes: guaD (G3572_12975, A0A6B3RVL5)
  guanine + H2O + H(+) = xanthine + NH4(+) [RHEA:14665]
